A KEGG organism pathway
Organism: Natronorubrum daqingense (Prokaryotes > Archaea > Methanobacteriota > Natronorubrum)
The steps and any description are KEGG's general ones. This genome's genes are matched to them by orthology.

Reaction sequence 1
1) Pyruvate + Thiamin diphosphate => 2-(alpha-Hydroxyethyl)thiamine diphosphate. Pyruvate + Thiamin diphosphate <=> 2-(alpha-Hydroxyethyl)thiamine diphosphate + CO2 (R00014, EC 1.2.4.1). Catalysed by pyruvate dehydrogenase E1 component subunit alpha: BB347_09995, BB347_13035; pyruvate dehydrogenase E1 component subunit beta: BB347_13030.
2) 2-(alpha-Hydroxyethyl)thiamine diphosphate + Enzyme N6-(lipoyl)lysine <=> [Dihydrolipoyllysine-residue acetyltransferase] S-acetyldihydrolipoyllysine + Thiamin diphosphate (R03270, EC 1.2.4.1). Catalysed by pyruvate dehydrogenase E1 component subunit alpha: BB347_09995, BB347_13035; pyruvate dehydrogenase E1 component subunit beta: BB347_13030.
3) [Dihydrolipoyllysine-residue acetyltransferase] S-acetyldihydrolipoyllysine => Acetyl-CoA + Enzyme N6-(dihydrolipoyl)lysine. Acetyl-CoA + Enzyme N6-(dihydrolipoyl)lysine <=> CoA + [Dihydrolipoyllysine-residue acetyltransferase] S-acetyldihydrolipoyllysine (R02569, EC 2.3.1.12). Catalysed by pyruvate dehydrogenase E2 component (dihydrolipoyllysine-residue acetyltransferase): BB347_13025.
- Alternative to steps 1-3: Pyruvate => Acetyl-CoA. Pyruvate + CoA + NAD+ <=> Acetyl-CoA + CO2 + NADH + H+ (R00209, EC 1.2.1.104). Catalysed by pyruvate dehydrogenase E1 component subunit alpha: BB347_09995, BB347_13035; pyruvate dehydrogenase E1 component subunit beta: BB347_13030; dihydrolipoyl dehydrogenase: BB347_13020; pyruvate dehydrogenase E2 component (dihydrolipoyllysine-residue acetyltransferase): BB347_13025. Alternatively: 2 Reduced ferredoxin + Acetyl-CoA + CO2 + 2 H+ <=> 2 Oxidized ferredoxin + Pyruvate + CoA (R01196, EC 1.2.7.1). Catalysed by pyruvate ferredoxin oxidoreductase alpha subunit: BB347_01985; pyruvate ferredoxin oxidoreductase beta subunit: BB347_01980.
4) Enzyme N6-(dihydrolipoyl)lysine <=> Enzyme N6-(lipoyl)lysine. Enzyme N6-(dihydrolipoyl)lysine + NAD+ <=> Enzyme N6-(lipoyl)lysine + NADH + H+ (R07618, EC 1.8.1.4). Catalysed by dihydrolipoyl dehydrogenase: BB347_13020.

Reaction sequence 2
1) Glycine + Lipoylprotein <=> [Protein]-S8-aminomethyldihydrolipoyllysine + CO2 (R03425, EC 1.4.4.2). Catalysed by glycine cleavage system P protein (glycine dehydrogenase) subunit 1: BB347_06975; glycine cleavage system P protein (glycine dehydrogenase) subunit 2: BB347_06980.
2) [Protein]-S8-aminomethyldihydrolipoyllysine + Tetrahydrofolate <=> Dihydrolipoylprotein + 5,10-Methylenetetrahydrofolate + Ammonia (R04125, EC 2.1.2.10). Catalysed by glycine cleavage system T protein (aminomethyltransferase): BB347_05675, BB347_15885.
3) Dihydrolipoylprotein <=> Lipoylprotein. Dihydrolipoylprotein + NAD+ <=> Lipoylprotein + NADH + H+ (R03815, EC 1.8.1.4). Catalysed by dihydrolipoyl dehydrogenase: BB347_13020.
4) From the substrate of step 2: Glycine + Tetrahydrofolate => Ammonia + 5,10-Methylenetetrahydrofolate. Glycine + Tetrahydrofolate + NAD+ <=> 5,10-Methylenetetrahydrofolate + Ammonia + CO2 + NADH + H+ (R01221, EC 1.4.1.27). Catalysed by glycine cleavage system P protein (glycine dehydrogenase) subunit 1: BB347_06975; glycine cleavage system P protein (glycine dehydrogenase) subunit 2: BB347_06980; dihydrolipoyl dehydrogenase: BB347_13020; glycine cleavage system T protein (aminomethyltransferase): BB347_05675, BB347_15885; glycine cleavage system H protein: BB347_05670.

Reaction sequence 3 (genes listed for only part of it)
1) Octanoyl-[acp] => [Lipoyl-carrier protein E2]-N6-octanoyl-L-lysine. Reaction R12427. No gene is listed for this step.
2) [Lipoyl-carrier protein E2]-N6-octanoyl-L-lysine => Enzyme N6-(dihydrolipoyl)lysine. [Lipoyl-carrier protein E2]-N6-octanoyl-L-lysine + [Fe-S] cluster scaffold protein carrying a [4Fe-4S]2+ cluster + 2 S-Adenosyl-L-methionine + 2 Reduced [2Fe-2S] ferredoxin + 8 H+ <=> Enzyme N6-(dihydrolipoyl)lysine + [Fe-S] cluster scaffold protein + 2 Hydrogen sulfide + 4 Fe2+ + 2 L-Methionine + 2 5'-Deoxyadenosine + 2 Oxidized [2Fe-2S] ferredoxin (R12423, EC 2.8.1.8). Catalysed by lipoyl synthase: BB347_13040.
3) From the substrate of step 1: Octanoyl-[acp] => [Glycine cleavage system H]-N6-octanoyl-L-lysine. Reaction R12428. No gene is listed for this step.
4) [Glycine cleavage system H]-N6-octanoyl-L-lysine => Dihydrolipoylprotein. [Glycine cleavage system H]-N6-octanoyl-L-lysine + [Fe-S] cluster scaffold protein carrying a [4Fe-4S]2+ cluster + 2 S-Adenosyl-L-methionine + 2 Reduced [2Fe-2S] ferredoxin + 8 H+ <=> Dihydrolipoylprotein + [Fe-S] cluster scaffold protein + 2 Hydrogen sulfide + 4 Fe2+ + 2 L-Methionine + 2 5'-Deoxyadenosine + 2 Oxidized [2Fe-2S] ferredoxin (R12424, EC 2.8.1.8). Catalysed by lipoyl synthase: BB347_13040.

Further reactions
- Dihydrolipoylprotein => Enzyme N6-(dihydrolipoyl)lysine. Dihydrolipoylprotein + Lipoyl-carrier protein E2 <=> Glycine cleavage system H + Enzyme N6-(dihydrolipoyl)lysine (R12432, EC 2.3.1.204). Catalysed by lipoyl-[GcvH]:protein N-lipoyltransferase: BB347_12320.
- (R)-Lipoate => Lipoyl-AMP. ATP + (R)-Lipoate <=> Diphosphate + Lipoyl-AMP (R07770, EC 6.3.1.20). Catalysed by lipoate---protein ligase: BB347_09640.
- Octanoic acid => [Lipoyl-carrier protein E2]-N6-octanoyl-L-lysine. ATP + Octanoic acid + Lipoyl-carrier protein E2 <=> [Lipoyl-carrier protein E2]-N6-octanoyl-L-lysine + AMP + Diphosphate (R12429, EC 6.3.1.20). Catalysed by lipoate---protein ligase: BB347_09640.
- (R)-Lipoate => Lipoylprotein. ATP + (R)-Lipoate + Glycine cleavage system H <=> Lipoylprotein + AMP + Diphosphate (R12433, EC 6.3.1.20). Catalysed by lipoate---protein ligase: BB347_09640.
- Dihydrolipoate => Dihydrolipoyl-AMP. ATP + Dihydrolipoate <=> Dihydrolipoyl-AMP + Diphosphate (R12434). Catalysed by lipoate---protein ligase: BB347_09640.
- (R)-Lipoate => Enzyme N6-(lipoyl)lysine. ATP + (R)-Lipoate + Lipoyl-carrier protein E2 <=> Enzyme N6-(lipoyl)lysine + AMP + Diphosphate (R12449, EC 6.3.1.20). Catalysed by lipoate---protein ligase: BB347_09640.

Name of this pathway: Lipoic acid metabolism - Natronorubrum daqingense
KEGG pathway hda00785
Class: Metabolism > Metabolism of cofactors and vitamins

Modules complete in this genome
- Glycine cleavage system (M00621)
- Pyruvate oxidation, pyruvate => acetyl-CoA (M00307)
